Protein homeostasis > protein quality control > smallHsp holdase chaperone activities > class-M-I protein
Spirodela polyrhiza, MapMan bin assignment (PLAZA 5.0)

Identifier: 19.1.8.8
Parent bin: Protein homeostasis > protein quality control > smallHsp holdase chaperone activities

Genes assigned to this bin (1):
- Spipo20G0023600
